Malonyl-CoA biosynthesis in Brucella pseudogrignonensis

Class: Lipid metabolism. Proteins placed by automatic annotation (unreviewed entries).

Sub-pathway: malonyl-CoA from acetyl-CoA
Step 1 of 1: biotin carboxylase (EC 6.3.4.14). Genes: accC (CEV34_2896, A0A256GDS8)
  N(6)-biotinyl-L-lysyl-[protein] + hydrogencarbonate + ATP = N(6)-carboxybiotinyl-L-lysyl-[protein] + ADP + phosphate + H(+) [RHEA:13501]
Step 1 of 1: acetyl-CoA carboxytransferase (EC 2.1.3.15). Genes: accD (CEV34_1487, A0A1A9FSA1), accA (CEV34_1383, A0A1A9FSQ5)
  N(6)-carboxybiotinyl-L-lysyl-[protein] + acetyl-CoA = N(6)-biotinyl-L-lysyl-[protein] + malonyl-CoA [RHEA:54728]
